Ammonia assimilation cycle

Organism: Brachypodium distachyon
Source: Plant Reactome R-BDI-1119443; GO: ammonia assimilation cycle (GO:0019676)

Inferred computationally, by protein orthology, from the curated rice pathway; names of forms and residue numbers follow that pathway's proteins.

Parent pathway: Inorganic nutrients metabolism

Steps, following the curated links (steps without a link are placed after those that make their inputs):

Step 1. Formation of L-Gln from L-Glu in plastid
Inputs: ATP + L-Glu + NH3
Outputs: ADP + L-Gln + Pi
Location: plastid stroma
Catalysed by: LOC100842712, glutamine synthetase activity (EC 6.3.1.2)
Where:
  L-Glu = L-glutamate(1-)
  L-Gln = L-glutamine zwitterion
Leads to: step 2, step 3

Step 2. Conversion of L-Gln to L-Glu catalyzed by NADH-GOGAT
Inputs: NADH + H+ + 2OG + L-Gln
Outputs: NAD+ + L-Glu
Location: plastid stroma
Catalysed by: LOC100832857 [chloroplast stroma], glutamate synthase (NADH) activity (EC 1.4.1.14)
Where:
  2OG = 2-oxoglutarate(2-)

Step 3. Conversion of L-Gln to L-Glu catalyzed by Fd-GOGAT
Inputs: 2OG + a reduced ferredoxin + L-Gln
Outputs: an oxidized ferredoxin + L-Glu
Location: plastid stroma
Catalysed by: LOC100827937 [chloroplast stroma], glutamate synthase (ferredoxin) activity (EC 1.4.7.1)

Step 4. Formation of L-Gln from L-Glu in cytosol
Inputs: NH3 + ATP + L-Glu
Outputs: ADP + L-Gln + Pi
Location: cytosol
Catalysed by: glutamate-ammonia ligase, glutamine synthetase activity (EC 6.3.1.2)
Where:
  glutamate-ammonia ligase = any of LOC100824429, LOC100837122, LOC100845598
Leads on, in another pathway, to: L-glutamine+2-oxaloglutarate+ 2 reduced ferredoxins->2 L-glutamate+2 oxidized ferredoxins (in Glutamate biosynthesis V); glutamate synthesis (NADH dependent) plastidic (in Glutamate biosynthesis IV)

Members (6): LOC100824429, LOC100827937, LOC100832857, LOC100837122, LOC100842712, LOC100845598